A KEGG organism pathway
Organism: Macaca fascicularis (crab-eating macaque) (Eukaryotes > Animals > Mammals > Primates)
The steps and any description are KEGG's general ones. This genome's genes are matched to them by orthology.

Reaction sequence 1:
1. GTP => Formamidopyrimidine nucleoside triphosphate. GTP + H2O <=> Formamidopyrimidine nucleoside triphosphate (R00428, EC 3.5.4.16). Catalysed by GTP cyclohydrolase IA: GCH1 (102140302).
2. Formamidopyrimidine nucleoside triphosphate => 2,5-Diaminopyrimidine nucleoside triphosphate. Formamidopyrimidine nucleoside triphosphate + H2O <=> 2,5-Diaminopyrimidine nucleoside triphosphate + Formate (R05046, EC 3.5.4.16). Catalysed by GTP cyclohydrolase IA: GCH1.
3. 2,5-Diaminopyrimidine nucleoside triphosphate <=> 2,5-Diamino-6-(5'-triphosphoryl-3',4'-trihydroxy-2'-oxopentyl)-amino-4-oxopyrimidine (R05048, EC 3.5.4.16). Catalysed by GTP cyclohydrolase IA: GCH1.
4. 2,5-Diamino-6-(5'-triphosphoryl-3',4'-trihydroxy-2'-oxopentyl)-amino-4-oxopyrimidine => 7,8-Dihydroneopterin 3'-triphosphate. 7,8-Dihydroneopterin 3'-triphosphate + H2O <=> 2,5-Diamino-6-(5'-triphosphoryl-3',4'-trihydroxy-2'-oxopentyl)-amino-4-oxopyrimidine (R04639, EC 3.5.4.16). Catalysed by GTP cyclohydrolase IA: GCH1.
5. 7,8-Dihydroneopterin 3'-triphosphate => 6-Pyruvoyltetrahydropterin. 7,8-Dihydroneopterin 3'-triphosphate <=> 6-Pyruvoyltetrahydropterin + Triphosphate (R04286, EC 4.2.3.12). Catalysed by 6-pyruvoyltetrahydropterin/6-carboxytetrahydropterin synthase: PTS (102138417).
6. 6-Pyruvoyltetrahydropterin => Tetrahydrobiopterin. Tetrahydrobiopterin + 2 NADP+ <=> 6-Pyruvoyltetrahydropterin + 2 NADPH + 2 H+ (R08208, EC 1.1.1.153). Catalysed by sepiapterin reductase: SPR (102128831).

Reaction sequence 2:
1. GTP => (8S)-3',8-Cyclo-7,8-dihydroguanosine 5'-triphosphate. GTP + S-Adenosyl-L-methionine + Reduced acceptor <=> (8S)-3',8-Cyclo-7,8-dihydroguanosine 5'-triphosphate + 5'-Deoxyadenosine + L-Methionine + Acceptor (R09394, EC 4.1.99.22). Catalysed by GTP 3',8-cyclase / cyclic pyranopterin monophosphate synthase: MOCS1 (102145915).
2. (8S)-3',8-Cyclo-7,8-dihydroguanosine 5'-triphosphate => Precursor Z. (8S)-3',8-Cyclo-7,8-dihydroguanosine 5'-triphosphate + H2O <=> Precursor Z + Diphosphate (R11372, EC 4.6.1.17). Catalysed by GTP 3',8-cyclase / cyclic pyranopterin monophosphate synthase: MOCS1.
3. Precursor Z => Molybdopterin. Precursor Z + 2 Thiocarboxy-[sulfur-carrier protein] <=> Molybdopterin + 2 Sulfur-carrier protein (R09395, EC 2.8.1.12). Catalysed by molybdopterin synthase catalytic subunit: 102117396, MOCS2 (135971287).
4. Molybdopterin => Adenylated molybdopterin. ATP + Molybdopterin <=> Diphosphate + Adenylated molybdopterin (R09726, EC 2.7.7.75). Catalysed by gephyrin: GPHN (101866909).
5. Adenylated molybdopterin => Molybdoenzyme molybdenum cofactor. Adenylated molybdopterin + Molybdate <=> Molybdoenzyme molybdenum cofactor + AMP + H2O (R09735, EC 2.10.1.1). Catalysed by gephyrin: GPHN.

Reaction sequence 3 (genes listed for only part of it):
1. GTP => Formamidopyrimidine nucleoside triphosphate. Reaction R00428 (GCH1), as in step 1 of reaction sequence 1.
2. Formamidopyrimidine nucleoside triphosphate => 2,5-Diaminopyrimidine nucleoside triphosphate. Reaction R05046 (GCH1), as in step 2 of reaction sequence 1.
3. 2,5-Diaminopyrimidine nucleoside triphosphate => 2,5-Diamino-6-(5'-triphosphoryl-3',4'-trihydroxy-2'-oxopentyl)-amino-4-oxopyrimidine. Reaction R05048 (GCH1), as in step 3 of reaction sequence 1.
4. 2,5-Diamino-6-(5'-triphosphoryl-3',4'-trihydroxy-2'-oxopentyl)-amino-4-oxopyrimidine => 7,8-Dihydroneopterin 3'-triphosphate. Reaction R04639 (GCH1), as in step 4 of reaction sequence 1.
5. 7,8-Dihydroneopterin 3'-triphosphate => Dihydroneopterin phosphate. Reaction R04638. No gene is listed for this step.
6. Dihydroneopterin phosphate => 7,8-Dihydroneopterin. Reaction R04621. No gene is listed for this step.
- Alternative to steps 5-6: 7,8-Dihydroneopterin 3'-triphosphate => 7,8-Dihydroneopterin. 7,8-Dihydroneopterin 3'-triphosphate + 3 H2O <=> 7,8-Dihydroneopterin + 3 Orthophosphate (R04620, EC 3.1.3.1). Catalysed by alkaline phosphatase: ALPL (101926551), 102139127, ALPP (102133045), ALPI (102137375).
7. 7,8-Dihydroneopterin => 6-(Hydroxymethyl)-7,8-dihydropterin. Reaction R03504. No gene is listed for this step.
8. 6-(Hydroxymethyl)-7,8-dihydropterin => 6-Hydroxymethyl-7,8-dihydropterin diphosphate. Reaction R03503. No gene is listed for this step.
9. From the product of step 7: 6-(Hydroxymethyl)-7,8-dihydropterin => Dihydropteroate. Reaction R03066. No gene is listed for this step.
10. From the product of step 8: 6-Hydroxymethyl-7,8-dihydropterin diphosphate => Dihydropteroate. Reaction R03067. No gene is listed for this step.
11. Dihydropteroate => Dihydrofolate. ATP + Dihydropteroate + L-Glutamate <=> ADP + Orthophosphate + Dihydrofolate (R02237, EC 6.3.2.17). Catalysed by folylpolyglutamate synthase: FPGS (102115421).
12. Dihydrofolate <=> Tetrahydrofolate. Tetrahydrofolate + NAD+ <=> Dihydrofolate + NADH + H+ (R00936, EC 1.5.1.3). Catalysed by dihydrofolate reductase: DHFR2 (107129006), 102124492, DHFR (102137384). Alternatively: Tetrahydrofolate + NADP+ <=> Dihydrofolate + NADPH + H+ (R00939, EC 1.5.1.3). Catalysed by dihydrofolate reductase: DHFR2, 102124492, DHFR.

Further reactions:
- 7,8-Dihydroneopterin 3'-triphosphate => 6-Carboxy-5,6,7,8-tetrahydropterin. 7,8-Dihydroneopterin 3'-triphosphate + H2O <=> 6-Carboxy-5,6,7,8-tetrahydropterin + Acetaldehyde + Triphosphate (R09959, EC 4.1.2.50). Catalysed by 6-pyruvoyltetrahydropterin/6-carboxytetrahydropterin synthase: PTS.
- Dihydrofolate <=> Folate. Dihydrofolate + NAD+ <=> Folate + NADH + H+ (R02235, EC 1.5.1.3). Catalysed by dihydrofolate reductase: DHFR2, 102124492, DHFR.
- Folate => Tetrahydrofolate. Tetrahydrofolate + 2 NAD+ <=> Folate + 2 NADH + 2 H+ (R00937, EC 1.5.1.3). Catalysed by dihydrofolate reductase: DHFR2, 102124492, DHFR.
- Tetrahydrofolate <=> THF-L-glutamate. ATP + Tetrahydrofolate + L-Glutamate <=> ADP + Orthophosphate + THF-L-glutamate (R00942, EC 6.3.2.17). Catalysed by folylpolyglutamate synthase: FPGS.
- Folate => Tetrahydrofolate. Tetrahydrofolate + 2 NADP+ <=> Folate + 2 NADPH + 2 H+ (R00940, EC 1.5.1.3). Catalysed by dihydrofolate reductase: DHFR2, 102124492, DHFR.
- Dihydrofolate <=> Folate. Dihydrofolate + NADP+ <=> Folate + NADPH + H+ (R02236, EC 1.5.1.3). Catalysed by dihydrofolate reductase: DHFR2, 102124492, DHFR.
- 6-Pyruvoyltetrahydropterin => 6-Lactoyl-5,6,7,8-tetrahydropterin. 6-Lactoyl-5,6,7,8-tetrahydropterin + NADP+ <=> 6-Pyruvoyltetrahydropterin + NADPH + H+ (R04285, EC 1.1.1.184, 1.1.1.21). Catalysed by aldehyde reductase: 135970246, 135970247, 135970244, 135970245, 135970249, 101926277, 101865018, 102122997; carbonyl reductase 1: CBR1 (102141127).
- 6-Lactoyl-5,6,7,8-tetrahydropterin => Tetrahydrobiopterin. Tetrahydrobiopterin + NADP+ <=> 6-Lactoyl-5,6,7,8-tetrahydropterin + NADPH + H+ (R01813, EC 1.1.1.153). Catalysed by sepiapterin reductase: SPR.
- Tetrahydrobiopterin => 4a-Hydroxytetrahydrobiopterin. L-Phenylalanine + Tetrahydrobiopterin + Oxygen <=> L-Tyrosine + 4a-Hydroxytetrahydrobiopterin (R07211, EC 1.14.16.1). Catalysed by phenylalanine-4-hydroxylase: PAH (102130988).
- 4a-Hydroxytetrahydrobiopterin => Dihydrobiopterin. 4a-Hydroxytetrahydrobiopterin <=> Dihydrobiopterin + H2O (R04734, EC 4.2.1.96). Catalysed by 4a-hydroxytetrahydrobiopterin dehydratase: PCBD1 (102119930), PCBD2 (102122439).
- Dihydrobiopterin <=> Tetrahydrobiopterin. Dihydrobiopterin + NADH + H+ <=> Tetrahydrobiopterin + NAD+ (R01793, EC 1.5.1.34). Catalysed by dihydropteridine reductase: QDPR (101867368).
- Tetrahydrobiopterin => 4a-Hydroxytetrahydrobiopterin. L-Tyrosine + Tetrahydrobiopterin + Oxygen <=> 3,4-Dihydroxy-L-phenylalanine + 4a-Hydroxytetrahydrobiopterin (R07212, EC 1.14.16.2). Catalysed by tyrosine 3-monooxygenase: TH (102134074).
- Tetrahydrobiopterin => 4a-Hydroxytetrahydrobiopterin. L-Tryptophan + Tetrahydrobiopterin + Oxygen <=> 5-Hydroxy-L-tryptophan + 4a-Hydroxytetrahydrobiopterin (R07213, EC 1.14.16.4). Catalysed by tryptophan 5-monooxygenase: TPH2 (102124167), TPH1 (102145077).
- Dihydrobiopterin <=> Tetrahydrobiopterin. Dihydrobiopterin + NADPH + H+ <=> Tetrahydrobiopterin + NADP+ (R01794, EC 1.5.1.34). Catalysed by dihydropteridine reductase: QDPR.
- 7,8-Dihydrobiopterin => Tetrahydrobiopterin. Tetrahydrobiopterin + NADP+ <=> 7,8-Dihydrobiopterin + NADPH + H+ (R11765, EC 1.5.1.3). Catalysed by dihydrofolate reductase: DHFR2, 102124492, DHFR.
- Sepiapterin => 7,8-Dihydrobiopterin. 7,8-Dihydrobiopterin + NADP+ <=> Sepiapterin + NADPH + H+ (R02975, EC 1.1.1.153, 1.1.1.184). Catalysed by sepiapterin reductase: SPR; carbonyl reductase 1: CBR1.
- 6-Pyruvoyltetrahydropterin => 6-(1'-Hydroxy-2'-oxopropyl)-tetrahydropterin. 6-(1'-Hydroxy-2'-oxopropyl)-tetrahydropterin + NADP+ <=> 6-Pyruvoyltetrahydropterin + NADPH + H+ (R11763, EC 1.1.1.153, 1.1.1.213). Catalysed by sepiapterin reductase: SPR; aldo-keto reductase family 1 member C3: 102116465, HSD17B5 (102142023), AKR1C8 (102143072), 102144231.
- 6-(1'-Hydroxy-2'-oxopropyl)-tetrahydropterin => Tetrahydrobiopterin. Tetrahydrobiopterin + NADP+ <=> 6-(1'-Hydroxy-2'-oxopropyl)-tetrahydropterin + NADPH + H+ (R11764, EC 1.1.1.21). Catalysed by aldehyde reductase: 135970246, 135970247, 135970244, 135970245, 135970249, 101926277, 101865018, 102122997.
- Molybdoenzyme molybdenum cofactor => Thio-molybdenum cofactor. Molybdoenzyme molybdenum cofactor + L-Cysteine + Reduced acceptor + H+ <=> Thio-molybdenum cofactor + L-Alanine + H2O + Acceptor (R11583, EC 2.8.1.9). Catalysed by molybdenum cofactor sulfurtransferase: MOCOS (102120844).
- THF-polyglutamate <=> THF-polyglutamate. ATP + THF-polyglutamate(n) + L-Glutamate <=> ADP + Orthophosphate + THF-polyglutamate(n+1) (R04241, EC 6.3.2.17). Catalysed by folylpolyglutamate synthase: FPGS.
- THF-polyglutamate => Tetrahydrofolate. THF-polyglutamate + (n-1) H2O <=> Tetrahydrofolate + (n-1) L-Glutamate (R04242, EC 3.4.19.9). Catalysed by gamma-glutamyl hydrolase: GGH (102126049).

Compounds on the reference map, across all species:
GTP; Tetrahydrofolate; 5-Phospho-alpha-D-ribose 1-diphosphate; 4-Hydroxybenzoate; Chorismate; Glycolaldehyde; Dihydrobiopterin; Tetrahydrobiopterin; Dihydrofolate; Folate; 4-Aminobenzoate; Sepiapterin; Dihydropteroate; 5,6,7,8-Tetrahydromethanopterin; 6-(Hydroxymethyl)-7,8-dihydropterin; 2,5-Diamino-6-(5-phospho-D-ribosylamino)pyrimidin-4(3H)-one; Pyrimidodiazepine; 7,8-Dihydrobiopterin; THF-polyglutamate; 6-Pyruvoyltetrahydropterin; 6-Lactoyl-5,6,7,8-tetrahydropterin; 6-Hydroxymethyl-7,8-dihydropterin diphosphate; 7,8-Dihydroneopterin; 7,8-Dihydroneopterin 3'-triphosphate; Formamidopyrimidine nucleoside triphosphate; 2,5-Diaminopyrimidine nucleoside triphosphate; Molybdopterin; Dihydroneopterin phosphate; Neopterin; 7,8-Dihydromethanopterin; 2,5-Diamino-6-(5'-triphosphoryl-3',4'-trihydroxy-2'-oxopentyl)-amino-4-oxopyrimidine; Biopterin; THF-L-glutamate; 4-Amino-4-deoxychorismate; 4a-Hydroxytetrahydrobiopterin; 7-Cyano-7-carbaguanine; 7-Aminomethyl-7-carbaguanine; Molybdoenzyme molybdenum cofactor; Precursor Z; Tetrahydrosarcinapterin; Adenylated molybdopterin; Guanylyl molybdenum cofactor; 6-Carboxy-5,6,7,8-tetrahydropterin; 7-Carboxy-7-carbaguanine; L-threo-Tetrahydrobiopterin; 4-(beta-D-Ribofuranosyl)aniline 5'-phosphate; N-[(7,8-Dihydropterin-6-yl)methyl]-4-(beta-D-ribofuranosyl)aniline 5'-phosphate; 7,8-Dihydroneopterin 2'-phosphate; 7,8-Dihydroneopterin 2',3'-cyclic phosphate; 5,6,7,8-Tetrahydromonapterin; 7,8-Dihydromonapterin; 7,8-Dihydroxanthopterin; 7,8-Dihydromonapterin 3'-triphosphate; 4-(beta-D-Ribofuranosyl)phenol 5'-phosphate; (8S)-3',8-Cyclo-7,8-dihydroguanosine 5'-triphosphate; Cytidylyl molybdenum cofactor; Thio-molybdenum cofactor; 6-(1'-Hydroxy-2'-oxopropyl)-tetrahydropterin

The pathway described above: Folate biosynthesis - Macaca fascicularis (crab-eating macaque)
KEGG pathway mcf00790
Class: Metabolism > Metabolism of cofactors and vitamins

Modules complete in this genome:
- Tetrahydrobiopterin biosynthesis, GTP => BH4 (M00842)
- Molybdenum cofactor biosynthesis, GTP => molybdenum cofactor (M00880)

Related pathways:
- Purine metabolism; Phenylalanine, tyrosine and tryptophan biosynthesis; One carbon pool by folate

References:
- Nishizuka Y et al. [Cellular Functions and Metabolic Maps] (In Japanese) Tokyo Kagaku Dojin (1997)
- Schwarz G et al. Molybdenum cofactors, enzymes and pathways. Nature 460:839-47 (2009) doi:10.1038/nature08302
- Hanzelmann P and Schindelin H. Binding of 5'-GTP to the C-terminal FeS cluster of the radical S-adenosylmethionine enzyme MoaA provides insights into its mechanism. Proc Natl Acad Sci U S A 103:6829-34 (2006) doi:10.1073/pnas.0510711103
- Daniels JN et al. Crystal structure of a molybdopterin synthase-precursor Z complex: insight into its sulfur transfer mechanism and its role in molybdenum cofactor deficiency. Biochemistry 47:615-26 (2008) doi:10.1021/bi701734g
- Wuebbens MM and Rajagopalan KV. Mechanistic and mutational studies of Escherichia coli molybdopterin synthase clarify the final step of molybdopterin biosynthesis. J Biol Chem 278:14523-32 (2003) doi:10.1074/jbc.M300453200
- Werner ER et al. Tetrahydrobiopterin: biochemistry and pathophysiology. Biochem J 438:397-414 (2011) doi:10.1042/BJ20110293
- Iino T et al. Tetrahydrobiopterin is synthesized from 6-pyruvoyl-tetrahydropterin by the human aldo-keto reductase AKR1 family members. Arch Biochem Biophys 416:180-7 (2003) doi:10.1016/S0003-9861(03)00295-9
- Park YS et al. Human carbonyl and aldose reductases: new catalytic functions in tetrahydrobiopterin biosynthesis. Biochem Biophys Res Commun 175:738-44 (1991) PMID:1902669
